Organism: Medicago truncatula
Source: MapMan bin assignment (PLAZA 5.0)

Genes assigned to this bin (1):
- Medtr4g094792

MapMan bin: Cellular respiration > oxidative phosphorylation > NADH dehydrogenase complex > non-core modules > component NDUFC2
Identifier: 2.4.1.4.7
Parent bin: Cellular respiration > oxidative phosphorylation > NADH dehydrogenase complex > non-core modules
